Organism: Xenopus tropicalis

Inferred computationally, by protein orthology, from the curated human pathway; names of forms and residue numbers follow that pathway's proteins.

Steps:

Reaction 1: TTPA transports alpha-TOH from lysosomal membrane to plasma membrane
alpha-TOH [lysosomal membrane] -> alpha-TOH [plasma membrane]
Enzyme or catalyst: TTPA [cytosol], lipid transfer activity
Where:
  alpha-TOH = (R,R,R)-alpha-tocopherol
Evidence (PubMed): 26981194, 7887897, 16024914, 25262571, 7937827, 7832785

Participating genes (1): ttpa

These steps make up the pathway: Vitamin E transport
Reactome R-XTR-8877627; GO: vitamin E metabolic process (GO:0042360)

Parent pathway: Metabolism of fat-soluble vitamins

Evidence (PubMed): 26981194, 25262571